One subsystem of EMBL GEMs Corynebacterium marinum DSM 44953, a genome-scale metabolic model of Corynebacterium marinum DSM 44953: 7 reactions and 6 genes.
The model file names no subsystems; reactions are grouped by the subsystem or pathway that their identifiers have in BiGG, VMH, KEGG or MetaCyc, so a group may be only a fragment of its pathway.

- Formaldehyde + H2O + NAD+ → Formate + 2 H+ + NADH in the cytosol. Aldehyde dehydrogenase  formaldehyde  NAD (EC 1.2.1.46), encoded by WP_042620534.1 or WP_042620620.1 or WP_042621942.1.
- ATP + CoA + Formate → AMP + Formyl-CoA + Diphosphate in the cytosol. FORMCOAL, no gene assigned.
- Formyl-CoA + H2O → CoA + Formate + H+ in the cytosol. Formyl coa hydrolase (EC 3.1.2.10), encoded by WP_042621544.1.
- Mycothiol (reduced) + Bimane → 2 H+ + Bimane conjugated mycothiol (mtb) in the cytosol. BMNMSHS, no gene assigned.
- ATP + L-Cysteine + 1D-myo-inositol 2-deoxy-D-glucopyranoside → AMP + 2 H+ + Diphosphate + Cys-1D-myo-inositol 2-deoxy-D-glucopyranoside in the cytosol. Cys-1D-myo-inositol 2-deoxy-D-glucopyranoside synthase, encoded by WP_042621442.1.
- NADP+ + 2 Mycothiol (reduced) ⇌ H+ + NADPH + Mycothiol (oxidized - dimer) in the cytosol. MYCTR, encoded by WP_042621658.1.
- Oxidized glutathione + 2 Mycothiol (reduced) ⇌ 2 Reduced glutathione + Mycothiol (oxidized - dimer) in the cytosol. MYCTR2, encoded by WP_042621658.1.

Subsystem: Redox Metabolism